A KEGG organism pathway
Organism: Methylacidimicrobium sp. AP8 (Prokaryotes > Bacteria > Verrucomicrobiota > Methylacidimicrobium)
The steps and any description are KEGG's general ones. This genome's genes are matched to them by orthology.

Reaction sequence 1 (genes listed for only part of it)
Step 1: 5-Phospho-alpha-D-ribose 1-diphosphate <=> 1-(5-Phospho-D-ribosyl)-ATP. 1-(5-Phospho-D-ribosyl)-ATP + Diphosphate <=> ATP + 5-Phospho-alpha-D-ribose 1-diphosphate (R01071, EC 2.4.2.17). Catalysed by ATP phosphoribosyltransferase: hisG (MTHMO_0730).
Step 2: 1-(5-Phospho-D-ribosyl)-ATP => Phosphoribosyl-AMP. Reaction R04035. No gene is listed for this step.
Step 3: Phosphoribosyl-AMP => 5-(5-Phospho-D-ribosylaminoformimino)-1-(5-phosphoribosyl)-imidazole-4-carboxamide. Phosphoribosyl-AMP + H2O <=> 5-(5-Phospho-D-ribosylaminoformimino)-1-(5-phosphoribosyl)-imidazole-4-carboxamide (R04037, EC 3.5.4.19). Catalysed by phosphoribosyl-AMP cyclohydrolase: hisI (MTHMO_0078).
Step 4: 5-(5-Phospho-D-ribosylaminoformimino)-1-(5-phosphoribosyl)-imidazole-4-carboxamide <=> N-(5'-Phospho-D-1'-ribulosylformimino)-5-amino-1-(5''-phospho-D-ribosyl)-4-imidazolecarboxamide (R04640, EC 5.3.1.16). Catalysed by phosphoribosylformimino-5-aminoimidazole carboxamide ribotide isomerase: hisA (MTHMO_2016).
Step 5: N-(5'-Phospho-D-1'-ribulosylformimino)-5-amino-1-(5''-phospho-D-ribosyl)-4-imidazolecarboxamide => D-erythro-1-(Imidazol-4-yl)glycerol 3-phosphate. N-(5'-Phospho-D-1'-ribulosylformimino)-5-amino-1-(5''-phospho-D-ribosyl)-4-imidazolecarboxamide + L-Glutamine <=> D-erythro-1-(Imidazol-4-yl)glycerol 3-phosphate + 1-(5'-Phosphoribosyl)-5-amino-4-imidazolecarboxamide + L-Glutamate (R04558, EC 4.3.2.10). Catalysed by imidazole glycerol-phosphate synthase subunit HisF: hisF (MTHMO_1981); imidazole glycerol-phosphate synthase subunit HisH: hisH (MTHMO_2015).
Step 6: D-erythro-1-(Imidazol-4-yl)glycerol 3-phosphate => 3-(Imidazol-4-yl)-2-oxopropyl phosphate. D-erythro-1-(Imidazol-4-yl)glycerol 3-phosphate <=> 3-(Imidazol-4-yl)-2-oxopropyl phosphate + H2O (R03457, EC 4.2.1.19). Catalysed by imidazoleglycerol-phosphate dehydratase: hisB (MTHMO_2357).
Step 7: 3-(Imidazol-4-yl)-2-oxopropyl phosphate <=> L-Histidinol phosphate. L-Histidinol phosphate + 2-Oxoglutarate <=> 3-(Imidazol-4-yl)-2-oxopropyl phosphate + L-Glutamate (R03243, EC 2.6.1.9). Catalysed by histidinol-phosphate aminotransferase: hisC (MTHMO_1943), hisC (MTHMO_0016).
Step 8: L-Histidinol phosphate => L-Histidinol. L-Histidinol phosphate + H2O <=> L-Histidinol + Orthophosphate (R03013, EC 3.1.3.15). Catalysed by histidinol-phosphatase (PHP family): his (MTHMO_0339), hisK (MTHMO_0376).
Step 9: L-Histidinol => L-Histidinal. L-Histidinol + NAD+ <=> L-Histidinal + NADH + H+ (R03012, EC 1.1.1.23). Catalysed by histidinol dehydrogenase: hisD (MTHMO_2196).
Step 10: L-Histidinal => L-Histidine. L-Histidinal + H2O + NAD+ <=> L-Histidine + NADH + H+ (R01163, EC 1.1.1.23). Catalysed by histidinol dehydrogenase: hisD.

The pathway described above: Histidine metabolism - Methylacidimicrobium sp. AP8
KEGG pathway meap00340
Class: Metabolism > Amino acid metabolism
